Vesicle trafficking > Golgi-ER retrograde trafficking > Coat protein I (COPI) coatomer machinery > coat protein complex > subunit epsilon
Schrenkiella parvula, MapMan bin assignment (PLAZA 5.0)

Identifier: 22.2.1.1.3
Parent bin: Vesicle trafficking > Golgi-ER retrograde trafficking > Coat protein I (COPI) coatomer machinery > coat protein complex

Genes assigned to this bin (2):
- Sp1g26530
- Sp4g17120
